# Carbohydrate metabolism > starch metabolism > degradation

Organism: Glycine max
Source: MapMan bin assignment (PLAZA 5.0)

Carbohydrate metabolism > starch metabolism > degradation > phosphorylation (6):
- LOC100788421 (alpha-glucan water dikinase, chloroplastic)
- LOC100802675 (alpha-glucan water dikinase, chloroplastic)
- Glyma.20G249000
- LOC100788155 (uncharacterized LOC100788155)
- Glyma.10G298000
- Glyma.04G018400

Carbohydrate metabolism > starch metabolism > degradation > dephosphorylation (6):
LOC100805592, LOC100804010, LOC100787079, LOC100814503, LOC100806392, LOC100786287

Carbohydrate metabolism > starch metabolism > degradation > hydrolysis and phosphorolysis (26):
LOC100806646, LOC100810333, LOC100807545, LOC100800659, LOC100817238, LOC100818065, LOC100786079, LOC100780405, LOC100778885, LOC100795007, Glyma.13G305200, Glyma.11G153301, LOC100788193, LOC100784912, LOC100785271, LOC100781448, LOC547931, LOC100781423, LOC547684, LOC100807365, BMY2, LOC100815664, LOC100787580, LOC100813490, LOC100806342,
LOC100818063

Carbohydrate metabolism > starch metabolism > degradation > sugar translocation (6):
- Glyma.19G050300
- LOC100803067 (plastidic glucose transporter 4)
- LOC100803466 (maltose excess protein 1, chloroplastic)
- LOC100818304 (plastidic glucose transporter 4)
- LOC100818957 (plastidic glucose transporter 4)
- LOC102668505 (maltose excess protein 1, chloroplastic)

Carbohydrate metabolism > starch metabolism > degradation > maltose metabolism (5):
LOC100779066, LOC100789789, LOC100793021, LOC100807501, LOC100809128

Identifier: 3.2.3
Parent bin: Carbohydrate metabolism > starch metabolism
Child terms with annotated genes: Carbohydrate metabolism > starch metabolism > degradation > phosphorylation (6); Carbohydrate metabolism > starch metabolism > degradation > dephosphorylation (6); Carbohydrate metabolism > starch metabolism > degradation > hydrolysis and phosphorolysis (26); Carbohydrate metabolism > starch metabolism > degradation > sugar translocation (6); Carbohydrate metabolism > starch metabolism > degradation > maltose metabolism (5)
